16bestgem Pylaiella littoralis: ubiquinol-6 biosynthesis from 4-aminobenzoate (yeast)
Organism: Pylaiella littoralis
3 reactions and 5 genes.

- all-trans-hexaprenyl diphosphate + 4-aminobenzoate → 3-all trans-hexaprenyl-4-aminobenzoate + diphosphate in the cytosol. p-aminobenzoate:hexaprenyldiphosphate heaxaprenyltransferase, encoded by (P_littoralis_Contig340_30_1) or (P_littoralis_Contig32_202_1) or (P_littoralis_Contig32_200_2).
- S-adenosyl-L-methionine + 3-demethylubiquinol-6 → H+ + ubiquinol-6 + S-adenosyl-L-homocysteine in the cytosol. 3-demethylubiquinol-6 3-O-methyltransferase, encoded by P_littoralis_Contig539_38_1.
- 2-all trans-hexaprenyl-6-methoxyhydroquinone + S-adenosyl-L-methionine → H+ + 2-all-trans-hexaprenyl-6-methoxy-3-methyl-1,4-benzoquinol + S-adenosyl-L-homocysteine in the cytosol. RXN3O-54, encoded by P_littoralis_Contig411_61_1.